# beta-Alanine metabolism - Corallococcus exiguus
KEGG pathway cexi00410
Organism: Corallococcus exiguus (Prokaryotes > Bacteria > Myxococcota > Corallococcus)
The steps and any description are KEGG's general ones. This genome's genes are matched to them by orthology.
Class: Metabolism > Metabolism of other amino acids

Reactions:
Propanoyl-CoA <=> Propenoyl-CoA. Electron-transferring flavoprotein + Propanoyl-CoA <=> Reduced electron-transferring flavoprotein + Propenoyl-CoA (R04432, EC 1.3.8.1). Catalysed by butyryl-CoA dehydrogenase: ACN6A2_38580, ACN6A2_38590, ACN6A2_38830.
Propanoyl-CoA <=> Propenoyl-CoA. Propanoyl-CoA + Oxygen <=> Propenoyl-CoA + Hydrogen peroxide (R12356, EC 1.3.3.6). Catalysed by acyl-CoA oxidase: ACN6A2_22900.
Propenoyl-CoA <=> 3-Hydroxypropionyl-CoA. 3-Hydroxypropionyl-CoA <=> Propenoyl-CoA + H2O (R03045, EC 4.2.1.17). Catalysed by 3-hydroxyacyl-CoA dehydrogenase / enoyl-CoA hydratase / 3-hydroxybutyryl-CoA epimerase: fadJ (ACN6A2_06055), ACN6A2_06205.
3-Oxopropanoate => Acetyl-CoA. 3-Oxopropanoate + CoA + NAD+ <=> Acetyl-CoA + CO2 + NADH + H+ (R00705, EC 1.2.1.18, 1.2.1.27). Catalysed by malonate-semialdehyde dehydrogenase (acetylating) / methylmalonate-semialdehyde dehydrogenase: mmsA (ACN6A2_17000).
3-Oxopropanoate => Acetyl-CoA. 3-Oxopropanoate + CoA + NADP+ <=> Acetyl-CoA + CO2 + NADPH + H+ (R00706, EC 1.2.1.18). Catalysed by malonate-semialdehyde dehydrogenase (acetylating) / methylmalonate-semialdehyde dehydrogenase: mmsA.
beta-Alanine => Pantothenate. ATP + (R)-Pantoate + beta-Alanine <=> AMP + Diphosphate + Pantothenate (R02473, EC 6.3.2.1). Catalysed by pantoate--beta-alanine ligase: panC (ACN6A2_28035).
L-Aspartate => beta-Alanine. L-Aspartate <=> beta-Alanine + CO2 (R00489, EC 4.1.1.11). Catalysed by aspartate 1-decarboxylase: panD (ACN6A2_21060).
3-Aminopropanal => beta-Alanine. 3-Aminopropanal + NAD+ + H2O <=> beta-Alanine + NADH + H+ (R00904, EC 1.2.1.3). Catalysed by aldehyde dehydrogenase (NAD+): ACN6A2_06210, ACN6A2_14555, ACN6A2_14560, ACN6A2_27610.
4-Aminobutyraldehyde => 4-Aminobutanoate. 4-Aminobutyraldehyde + NAD+ + H2O <=> 4-Aminobutanoate + NADH + H+ (R02549, EC 1.2.1.3). Catalysed by aldehyde dehydrogenase (NAD+): ACN6A2_06210, ACN6A2_14555, ACN6A2_14560, ACN6A2_27610.
